Cytoskeleton in muscle cells - Blastomyces gilchristii
KEGG pathway bgh04820
Organism: Blastomyces gilchristii (Eukaryotes > Fungi > Ascomycetes > Eurotiomycetes)
Genes are placed on KEGG's reference pathway by orthology. The organism may not use every step.
Class: Cellular Processes > Cell motility

Genes
BDBG_01158: myosin heavy chain [K10352]
BDBG_02120: capping protein (actin filament) muscle Z-line, alpha [K10364]
BDBG_04485: F-actin-capping protein subunit beta [K10365]
BDBG_01800: enolase, variant [K01689; EC 4.2.1.11]
BDBG_00144: AMP deaminase [K01490; EC 3.5.4.6]
